Protein lipoylation via exogenous pathway in Salinimicrobium sediminis

Class: Protein modification. Proteins placed by automatic annotation (unreviewed entries).

Sub-pathway: protein N(6)-(lipoyl)lysine from lipoate
Step 1 of 2: lipoate--protein ligase (EC 6.3.1.20). Genes: SAMN06296241_1012 (A0A285X2B9)
  L-lysyl-[lipoyl-carrier protein] + (R)-lipoate + ATP = N(6)-[(R)-lipoyl]-L-lysyl-[lipoyl-carrier protein] + AMP + diphosphate + H(+) [RHEA:49288]
